Biotin biosynthesis in Nitrobacter vulgaris

Class: Cofactor biosynthesis. Proteins placed by automatic annotation (unreviewed entries).

Sub-pathway: 7,8-diaminononanoate from 8-amino-7-oxononanoate (SAM route)
Step 1 of 1: adenosylmethionine--8-amino-7-oxononanoate transaminase (EC 2.6.1.62). Genes: bioA (B2M20_13015, A0A1V4HW12)
  (8S)-8-amino-7-oxononanoate + S-adenosyl-L-methionine = S-adenosyl-4-methylsulfanyl-2-oxobutanoate + (7R,8S)-7,8-diammoniononanoate [RHEA:16861]

Sub-pathway: biotin from 7,8-diaminononanoate
Step 1 of 2: dethiobiotin synthase (EC 6.3.3.3). Genes: bioD (B2M20_13020, A0A1V4HW07)
  (7R,8S)-7,8-diammoniononanoate + CO2 + ATP = (4R,5S)-dethiobiotin + ADP + phosphate + 3 H(+) [RHEA:15805]
  (7R,8S)-8-amino-7-(carboxyamino)nonanoate + ATP = (4R,5S)-dethiobiotin + ADP + phosphate + H(+) [RHEA:63684]
Step 2 of 2: biotin synthase (EC 2.8.1.6). Genes: bioB (B2M20_01370, A0A1V4I3P2)
  (4R,5S)-dethiobiotin + (sulfur carrier)-SH + 2 reduced [2Fe-2S]-[ferredoxin] + 2 S-adenosyl-L-methionine = (sulfur carrier)-H + biotin + 2 5'-deoxyadenosine + 2 L-methionine + 2 oxidized [2Fe-2S]-[ferredoxin] [RHEA:22060]
